Organism: Amycolatopsis sulphurea. Proteins placed by automatic annotation (unreviewed entries).

Sub-pathway: D-alanine from L-alanine
Step 1 of 1: alanine racemase (EC 5.1.1.1). Genes: ATK36_2628 (A0A2A9FAK6)
  L-alanine = D-alanine [RHEA:20249]

Pathway: D-alanine biosynthesis (amino-acid biosynthesis) in Amycolatopsis sulphurea.
